Prolonged ERK activation events

Organism: Gallus gallus
Source: Reactome R-GGA-169893; GO: MAPK cascade (GO:0000165)

Inferred computationally, by protein orthology, from the curated human pathway; names of forms and residue numbers follow that pathway's proteins.

PMID: 12765839, 9069267

Part of: Signalling to ERKs
Sub-pathways:
- Frs2-mediated activation
- ARMS-mediated activation

Genes (sub-pathways included) (10): BRAF, CRK, FRS2, KIDINS220, MAPK3, NGF, NTRK1, RAP1A, RAPGEF1, YWHAB